Organism: Lotus japonicus
Source: MapMan bin assignment (PLAZA 5.0)

Genes assigned to this bin (4):
Lj1g0012332, Lj1g0024770, Lj3g0006167, Lj6g0003087

MapMan bin: Cytoskeleton organisation > microfilament network > myosin microfilament-based motor protein activities > myosin adaptor protein (MadA)
Identifier: 20.2.4.4
Parent bin: Cytoskeleton organisation > microfilament network > myosin microfilament-based motor protein activities
